Target: Rtel1
Organism: Rattus norvegicus (translated from human by orthology)
Evidence: text mining, prediction, high-throughput screens or automatic expansion of pathway diagrams; not curated as such by hand
Identifier: Q5RJZ1
Protein name: Regulator of telomere elongation helicase 1

Text-mined or predicted regulation:
1. Transcription factors without a cited paper, each regulates transcription of Rtel1: A0A0G2JXN7, E2f6, Ebf1, Egr1, Pax5, Sp1, Spi1, Tcf12, Zeb1 [ENCODE-distal]; A6HRJ3, A6IYS9, Mbd1, Mbd2, Nr5a2, Six5, Srebf1, Srebf2, Tfap2a, Zfx [ReMap, DoRothEA confidence D]; A6JL60 [ENCODE-proximal]